A KEGG organism pathway
Organism: Francisella persica (Prokaryotes > Bacteria > other Gammaproteobacteria > Francisella)
Derived from the reference map by orthology, which does not show that the pathway is active here.

Reactions
* Enzyme N6-(dihydrolipoyl)lysine => Enzyme N6-(lipoyl)lysine. Enzyme N6-(dihydrolipoyl)lysine + NAD+ <=> Enzyme N6-(lipoyl)lysine + NADH + H+ (R07618, EC 1.8.1.4). Catalysed by dihydrolipoyl dehydrogenase: ACH24_00555.

Name of this pathway: Valine, leucine and isoleucine degradation - Francisella persica
KEGG pathway fper00280
Class: Metabolism > Amino acid metabolism
